UMP biosynthesis via de novo pathway in Nonomuraea phyllanthi

Class: Pyrimidine metabolism. Proteins placed by automatic annotation (unreviewed entries).

Sub-pathway: (S)-dihydroorotate from bicarbonate
Step 1 of 3: carbamoyl-phosphate synthase (glutamine-hydrolyzing) (EC 6.3.5.5); glutaminase (EC 3.5.1.2). Genes: carA (FH608_025690, A0A5C4WA82)
  hydrogencarbonate + L-glutamine + 2 ATP + H2O = carbamoyl phosphate + L-glutamate + 2 ADP + phosphate + 2 H(+) [RHEA:18633]
  L-glutamine + H2O = L-glutamate + NH4(+) [RHEA:15889]
Step 1 of 3: carbamoyl-phosphate synthase (glutamine-hydrolyzing) (EC 6.3.5.5); carbamoyl-phosphate synthase (ammonia) (EC 6.3.4.16). Genes: carB (FH608_025695, A0A5C4W9N1)
  hydrogencarbonate + L-glutamine + 2 ATP + H2O = carbamoyl phosphate + L-glutamate + 2 ADP + phosphate + 2 H(+) [RHEA:18633]
  hydrogencarbonate + NH4(+) + 2 ATP = carbamoyl phosphate + 2 ADP + phosphate + 2 H(+) [RHEA:18029]
Step 2 of 3: aspartate carbamoyltransferase (EC 2.1.3.2). Genes: pyrB (FH608_025680, A0A5C4W9Z3)
  carbamoyl phosphate + L-aspartate = N-carbamoyl-L-aspartate + phosphate + H(+) [RHEA:20013]
Step 3 of 3: dihydroorotase (EC 3.5.2.3). Genes: pyrC (FH608_025685, A0A5C4WA57)
  (S)-dihydroorotate + H2O = N-carbamoyl-L-aspartate + H(+) [RHEA:24296]

Sub-pathway: orotate from (S)-dihydroorotate (quinone route)
Step 1 of 1: dihydroorotate dehydrogenase (quinone) (EC 1.3.5.2). Genes: pyrD (FH608_043630, A0A5C4VGE2)
  (S)-dihydroorotate + a quinone = orotate + a quinol [RHEA:30187]

Sub-pathway: UMP from orotate
Step 1 of 2: orotate phosphoribosyltransferase (EC 2.4.2.10). Genes: pyrE (FH608_035560, A0A5C4VVR5)
  orotidine 5'-phosphate + diphosphate = orotate + 5-phospho-alpha-D-ribose 1-diphosphate [RHEA:10380]
Step 2 of 2: orotidine-5'-phosphate decarboxylase (EC 4.1.1.23). Genes: pyrF (FH608_025710, A0A5C4W9Q5), pyrF (FH608_022940, A0A5C4WCR3)
  orotidine 5'-phosphate + H(+) = UMP + CO2 [RHEA:11596]

Not placed at a step:
Member. Genes: pyrD (FH608_025705, A0A5C4WBE5)
  (S)-dihydroorotate + A = orotate + AH2 [RHEA:18073]
